Bacterial cellulose biosynthesis in Paraburkholderia xenovorans LB400

Class: Glycan metabolism. Proteins placed by automatic annotation (unreviewed entries).

Member: cellulose synthase (UDP-forming) (EC 2.4.1.12). Genes: Bxe_B2040 (Q13PP4)
  [(1->4)-beta-D-glucosyl](n) + UDP-alpha-D-glucose = [(1->4)-beta-D-glucosyl](n+1) + UDP + H(+) [RHEA:19929]
Other members. Genes: Bxe_B2041 (Q13PP5), Bxe_B2043 (Q13PP7)
